Pathway: Folate transport and metabolism - Aminobacter sp. MSH1
KEGG pathway amih04981
Organism: Aminobacter sp. MSH1 (Prokaryotes > Bacteria > Alphaproteobacteria > Aminobacter)
Projected from a reference pathway through KEGG orthologs, so not all of it need apply to this organism.
Class: Organismal Systems > Digestive system

Genes
* dhfrIII (CO731_02839): Dihydrofolate reductase type 3 [K00287; EC 1.5.1.3]
* metH_1 (CO731_02122): Methionine synthase [K00548; EC 2.1.1.13]
* acsE (CO731_02982): 5-methyltetrahydrofolate:corrinoid\/iron-sulfur protein co-methyltransferase [K00548; EC 2.1.1.13]
* yitJ_2 (CO731_03002): Bifunctional homocysteine S-methyltransferase\/5,10-methylenetetrahydrofolate reductase [K00548; EC 2.1.1.13]
* thyA (CO731_02832): Thymidylate synthase [K00560; EC 2.1.1.45]
* glyA1_1 (CO731_03971): Serine hydroxymethyltransferase 1 [K00600; EC 2.1.2.1]
* glyA1_2 (CO731_04026): Serine hydroxymethyltransferase 1 [K00600; EC 2.1.2.1]
* glyA1_3 (CO731_05441): Serine hydroxymethyltransferase 1 [K00600; EC 2.1.2.1]
* CO731_01408: 5-formyltetrahydrofolate cyclo-ligase family protein [K01934; EC 6.3.3.2]
* CO731_05589: putative 5-formyltetrahydrofolate cyclo-ligase [K01934; EC 6.3.3.2]
